Path2Models BMID000000141074: Purine metabolism
Organism: Ornithorhynchus anatinus
97 reactions and 139 genes.
The model assigns no subsystems; reactions are grouped by the KEGG pathway of their KEGG reaction, so a group may be only a fragment of its pathway. Arrows are two-way because the pipeline did not curate directions.

1. ATP:pyruvate 2-O-phosphotransferase (MNXR4545_i), EC 2.7.1.40
   pyruvate + ATP ⇌ H(+) + ADP + phosphoenolpyruvate  (intracellular)
   Genes: PKM or PKM or NME7 or NME5 or NME1 or NME2

2. GTP:pyruvate 2-O-phosphotransferase (MNXR59149_i), EC 2.7.1.40
   H(+) + pyruvate + GTP ⇌ H(+) + GDP(2-) + phosphoenolpyruvate  (intracellular)
   Genes: PKM or PKM or NME7 or NME5 or NME1 or NME2

3. 2'-Deoxyguanosine 5'-diphosphate:oxidized-thioredoxin 2'-oxidoreductase (MNXR55888_i), EC 1.17.4.1
   thioredoxin + GDP(2-) ⇌ thioredoxin disulfide + H2O + dGDP  (intracellular)
   Genes: RRM1 or RRM2 or RRM2B

4. ATP:dGMP phosphotransferase (MNXR55214_i), EC 2.7.4.12, 2.7.4.8
   dGDP + ADP ⇌ ATP + dGMP(2-)  (intracellular)
   Genes: GUK1

5. 2'-Deoxyguanosine 5'-monophosphate phosphohydrolase (MNXR3881_i), EC 3.1.3.2, 3.1.3.31, 3.1.3.5, 3.1.3.6, 3.6.1.11
   H2O + dGMP(2-) ⇌ 2'-deoxyguanosine + phosphate  (intracellular)
   Genes: NT5C3A or NT5M or NT5C2 or NT5E or NT5C1A or DGUOK

6. Deoxyguanosine:orthophosphate ribosyltransferase (MNXR4525_i), EC 2.4.2.1, 2.4.2.4
   guanine + 2-deoxy-alpha-D-ribose 1-phosphate(2-) ⇌ 2'-deoxyguanosine + phosphate  (intracellular)
   Genes: PNP

7. ATP:deoxyguanosine 5'-phosphotransferase (MNXR1527_i), EC 2.7.1.113, 2.7.1.74
   H(+) + dGMP(2-) + ADP ⇌ ATP + 2'-deoxyguanosine  (intracellular)
   Genes: DGUOK or NT5C3A or NT5M or NT5C2 or NT5E or NT5C1A

8. 2'-Deoxyguanosine 5'-triphosphate diphosphohydrolase (MNXR3894_i), EC 3.5.4.25, 3.6.1.-, 3.6.1.19, 3.6.1.23, 3.6.1.55, 3.6.1.56
   H2O + dGTP(3-) ⇌ H(+) + diphosphate(3-) + dGMP(2-)  (intracellular)
   Genes: ITPA

9. 5-phosphoribosylamine:diphosphate phospho-alpha-D-ribosyltransferase (glutamate-amidating) (MNXR55597_i), EC 2.4.2.14
   H2O + L-glutamine zwitterion + 5-phosphoribosyl diphosphate ⇌ diphosphate(3-) + 5-phosphonato-D-ribosylaminium(1-) + L-glutamate  (intracellular)
   Genes: PPAT

10. Xanthosine-5'-phosphate:L-glutamine amido-ligase (AMP-forming) (MNXR32727_i), EC 6.3.4.1, 6.3.5.2
   H2O + 5'-xanthylate(2-) + ATP + L-glutamine zwitterion ⇌ 2 H(+) + diphosphate(3-) + GMP(3-) + AMP + L-glutamate  (intracellular)
   Genes: GMPS

11. inosine-5'-phosphate:NADP+ oxidoreductase (aminating) (MNXR2787_i), EC 1.6.6.8, 1.7.1.7
   2 H(+) + GMP(3-) + NADPH ⇌ IMP(2-) + NH4(+) + NADP(+)  (intracellular)
   Genes: GMPR or GMPR2

12. IMP:L-aspartate ligase (GDP-forming) (MNXR54990_i), EC 6.3.4.4
   H(+) + IMP(2-) + L-aspartate(1-) + GTP ⇌ 2 H(+) + GDP(2-) + N(6)-(1,2-dicarboxylatoethyl)-AMP(4-) + phosphate  (intracellular)
   Genes: ADSS2 or ADSS1

13. GDP phosphohydrolase (MNXR55751_i), EC 3.6.1.42, 3.6.1.5, 3.6.1.6
   H2O + GDP(2-) ⇌ H(+) + GMP(3-) + phosphate  (intracellular)
   Genes: ENTPD3 or ENTPD4 or CANT1 or ENTPD6

14. Xanthosine-5'-phosphate:ammonia ligase (AMP-forming) (MNXR2788_i), EC 6.3.4.1, 6.3.5.2
   2 H(+) + diphosphate(3-) + GMP(3-) + AMP ⇌ NH4(+) + 5'-xanthylate(2-) + ATP  (intracellular)
   Genes: GMPS

15. AMP aminohydrolase (MNXR714_i), EC 3.5.4.17, 3.5.4.6
   H(+) + AMP + H2O ⇌ IMP(2-) + NH4(+)  (intracellular)
   Genes: AMPD1 or AMPD3

16. Inosine 5'-monophosphate phosphohydrolase (MNXR3873_i), EC 3.1.3.1, 3.1.3.31, 3.1.3.5
   inosine + phosphate ⇌ IMP(2-) + H2O  (intracellular)
   Genes: NT5C3A or NT5M or NT5C2 or NT5E or NT5C1A

17. IDP phosphohydrolase (MNXR55750_i), EC 3.1.3.2, 3.1.3.31, 3.6.1.15, 3.6.1.42, 3.6.1.5, 3.6.1.6, 3.6.1.9, 3.6.4.9
   H2O + IDP ⇌ H(+) + IMP(2-) + phosphate  (intracellular)
   Genes: ENTPD3 or ENTPD4 or CANT1 or ENTPD6

18. IMP:NAD+ oxidoreductase (MNXR3100_i), EC 1.1.1.205
   H(+) + NADH(2-) + 5'-xanthylate(2-) ⇌ IMP(2-) + H2O + NAD(+)  (intracellular)
   Genes: IMPDH2 or IMPDH1

19. IMP:diphosphate phospho-D-ribosyltransferase (MNXR55640_i), EC 2.4.2.8
   hypoxanthine + 5-phosphoribosyl diphosphate ⇌ diphosphate(3-) + IMP(2-)  (intracellular)
   Genes: HPRT1

20. Inosine 5'-triphosphate pyrophosphohydrolase (MNXR3904_i), EC 3.6.1.-, 3.6.1.19, 3.6.1.8
   H2O + ITP(3-) ⇌ H(+) + diphosphate(3-) + IMP(2-)  (intracellular)
   Genes: ITPA

21. IMP 1,2-hydrolase (decyclizing) (MNXR3099_i), EC 2.1.2.3, 3.5.4.10
   IMP(2-) + H2O ⇌ 5-formamido-1-(5-phospho-D-ribosyl)imidazole-4-carboxamide(2-)  (intracellular)
   Genes: ATIC

22. 10-Formyltetrahydrofolate:5'-phosphoribosyl-5-amino-4-imidazolecarboxamide formyltransferase (MNXR588_i), EC 2.1.2.3
   10-formyltetrahydrofolate(2-) + 5-amino-1-(5-phospho-D-ribosyl)imidazole-4-carboxamide(2-) ⇌ 5-formamido-1-(5-phospho-D-ribosyl)imidazole-4-carboxamide(2-) + (6S)-5,6,7,8-tetrahydrofolate  (intracellular)
   Genes: ATIC or MTHFD1L or GART

23. 5-formaminoimidazole-4-carboxamide-1-beta-D-ribofuranosyl 5'-monophosphate synthetase (MNXR589_i), EC 6.3.4.-
   ATP + 5-amino-1-(5-phospho-D-ribosyl)imidazole-4-carboxamide(2-) + formate ⇌ 5-formamido-1-(5-phospho-D-ribosyl)imidazole-4-carboxamide(2-) + ADP + phosphate  (intracellular)
   Genes: ATIC

24. 10-Formyltetrahydrofolate:5'-phosphoribosylglycinamide formyltransferase (MNXR2551_i), EC 2.1.2.2
   H(+) + N(2)-formyl-N(1)-(5-phospho-D-ribosyl)glycinamide(2-) + (6S)-5,6,7,8-tetrahydrofolate ⇌ 10-formyltetrahydrofolate(2-) + N(1)-(5-phospho-D-ribosyl)glycinamide(1-)  (intracellular)
   Genes: GART or MTHFD1L or ATIC

25. 5-Phospho-D-ribosylamine:glycine ligase (ADP-forming) (MNXR4421_i), EC 6.3.4.13
   H(+) + N(1)-(5-phospho-D-ribosyl)glycinamide(1-) + ADP + phosphate ⇌ glycine + ATP + 5-phosphonato-D-ribosylaminium(1-)  (intracellular)
   Genes: GART

26. 5'-Inosinate phosphoribohydrolase (MNXR56494_i), EC 3.2.2.12
   hypoxanthine + D-ribose 5-phosphate ⇌ IMP(2-) + H2O  (intracellular)
   Genes: HPRT1

27. ATP diphosphate-lyase (cyclizing; 3',5'-cyclic-AMP-forming) (MNXR485_i), EC 4.6.1.1
   ATP ⇌ diphosphate(3-) + 3',5'-cyclic AMP(1-)  (intracellular)
   Genes: ADCY7 or ADCY8 or ADCY9 or ADCY6 or ADCY10 or ADCY3 or ADCY2

28. adenosine 3',5'-phosphate 5'-nucleotidohydrolase (MNXR4127_i), EC 3.1.4.17, 3.1.4.53
   H2O + 3',5'-cyclic AMP(1-) ⇌ H(+) + AMP  (intracellular)
   Genes: PDE10A or PDE7A or PDE7B or PDE8B or PDE11A or PDE1A or PDE1C or PDE4D or PDE3B or PDE4A

29. ATP:polynucleotide adenylyltransferase (MNXR59150_i), EC 2.7.7.19, 2.7.7.48, 2.7.7.6
   ATP + A 3'-phosphopolynucleotide ⇌ diphosphate(3-) + A 3'-phosphopolynucleotide  (intracellular)
   Genes: POLR2K or POLR3E or POLR3G or POLR3B or POLR1E or POLR1A or POLR2C or POLR1A or POLR2G or POLR1F or POLR2J or POLR3A or POLR1D or POLR1C or POLR1H or POLR3F or POLR1B or POLR2A or POLR1E or 100087192 or POLR3D or POLR2D or POLR3H or POLR2H or POLR3C or POLR2F or 100091260 or POLR3K or 100092316 or POLR2B or POLR1A

30. polyribonucleotide:phosphate adenylyltransferase (MNXR59152_i), EC 2.7.7.8
   A 3'-phosphopolynucleotide + phosphate ⇌ A 3'-phosphopolynucleotide + ADP  (intracellular)
   Genes: PNPT1

31. polyribonucleotide:phosphate guanylyltransferase (MNXR59154_i), EC 2.7.7.8
   A 3'-phosphopolynucleotide + phosphate ⇌ GDP(2-) + A 3'-phosphopolynucleotide  (intracellular)
   Genes: PNPT1

32. GTP:RNA guanylyltransferase (DNA-directed) (MNXR59156_i), EC 2.7.7.48, 2.7.7.6
   A 3'-phosphopolynucleotide + GTP ⇌ diphosphate(3-) + A 3'-phosphopolynucleotide  (intracellular)
   Genes: POLR2K or POLR3E or POLR3G or POLR3B or POLR1E or POLR1A or POLR2C or POLR1A or POLR2G or POLR1F or POLR2J or POLR3A or POLR1D or POLR1C or POLR1H or POLR3F or POLR1B or POLR2A or POLR1E or 100087192 or POLR3D or POLR2D or POLR3H or POLR2H or POLR3C or POLR2F or 100091260 or POLR3K or 100092316 or POLR2B or POLR1A

33. Deoxyadenosine 5'-triphosphate:DNA deoxynucleotidyltransferase (DNA-directed) (MNXR14582_i), EC 2.7.7.7
   diphosphate(3-) + DNA ⇌ dATP + DNA  (intracellular)
   Genes: LOC100084266 or POLE2 or POLD3 or POLA2 or POLD2 or POLD1 or PRIM2 or PRIM1 or POLG2 or POLG or REV3L or POLG

34. ATP:dADP phosphotransferase (MNXR55765_i), EC 2.7.4.6
   ATP + dADP ⇌ dATP + ADP  (intracellular)
   Genes: NME7 or NME5 or NME1 or NME2 or PKM or PKM

35. dATP:pyruvate 2-O-phosphotransferase (MNXR59224_i), EC 2.7.1.40
   pyruvate + dATP ⇌ H(+) + dADP + phosphoenolpyruvate  (intracellular)
   Genes: PKM or PKM or NME7 or NME5 or NME1 or NME2

36. 2'-Deoxyadenosine 5'-diphosphate:oxidized-thioredoxin 2'-oxidoreductase (MNXR55886_i), EC 1.17.4.1
   thioredoxin + ADP ⇌ thioredoxin disulfide + H2O + dADP  (intracellular)
   Genes: RRM1 or RRM2 or RRM2B

37. ATP:dAMP phosphotransferase (MNXR55198_i), EC 2.7.4.11, 2.7.4.3
   dADP + ADP ⇌ ATP + dAMP  (intracellular)
   Genes: AK7 or AK2 or AK5 or 100080002 or AK1 or AK1 or LOC100092015 or AK4

38. 2'-Deoxyadenosine 5'-monophosphate phosphohydrolase (MNXR3879_i), EC 3.1.3.5
   H2O + dAMP ⇌ 2'-deoxyadenosine + phosphate  (intracellular)
   Genes: NT5C3A or NT5M or NT5C2 or NT5E or NT5C1A

39. Deoxyadenosine aminohydrolase (MNXR1403_i), EC 3.5.4.17, 3.5.4.4
   H(+) + H2O + 2'-deoxyadenosine ⇌ NH4(+) + 2'-deoxyinosine  (intracellular)
   Genes: ADA

40. Deoxyinosine:orthophosphate ribosyltransferase (MNXR4527_i), EC 2.4.2.1, 2.4.2.4
   hypoxanthine + 2-deoxy-alpha-D-ribose 1-phosphate(2-) ⇌ phosphate + 2'-deoxyinosine  (intracellular)
   Genes: PNP

41. Adenosine aminohydrolase (MNXR466_i), EC 3.5.4.4
   H(+) + H2O + adenosine ⇌ NH4(+) + inosine  (intracellular)
   Genes: ADA

42. inosine:phosphate alpha-D-ribosyltransferase (MNXR4526_i), EC 2.4.2.1, 2.4.2.15, 2.4.2.44
   hypoxanthine + alpha-D-ribose 1-phosphate(2-) ⇌ inosine + phosphate  (intracellular)
   Genes: PNP

43. Guanine aminohydrolase (MNXR2844_i), EC 3.5.4.3
   H(+) + H2O + guanine ⇌ NH4(+) + 9H-xanthine  (intracellular)
   Genes: GDA

44. Xanthine:oxygen oxidoreductase (MNXR5352_i), EC 1.17.3.2
   hydrogen peroxide + 7,9-dihydro-1H-purine-2,6,8(3H)-trione ⇌ 9H-xanthine + H2O + dioxygen  (intracellular)
   Genes: LOC100078370

45. Hypoxanthine:oxygen oxidoreductase (MNXR5351_i), EC 1.17.1.4, 1.17.3.2, 1.2.3.11
   H2O + hypoxanthine + dioxygen ⇌ 9H-xanthine + hydrogen peroxide  (intracellular)
   Genes: LOC100078370

46. Xanthosine:orthophosphate ribosyltransferase (MNXR4528_i), EC 2.4.2.-, 2.4.2.1
   9H-xanthine + alpha-D-ribose 1-phosphate(2-) ⇌ xanthosine + phosphate  (intracellular)
   Genes: PNP

47. Xanthosine 5'-phosphate phosphohydrolase (MNXR3872_i), EC 3.1.3.5
   H2O + 5'-xanthylate(2-) ⇌ xanthosine + phosphate  (intracellular)
   Genes: NT5C3A or NT5M or NT5C2 or NT5E or NT5C1A

48. XMP:pyrophosphate phosphoribosyltransferase (MNXR56050_i), EC 2.4.2.22, 2.4.2.8
   9H-xanthine + 5-phosphoribosyl diphosphate ⇌ diphosphate(3-) + 5'-xanthylate(2-)  (intracellular)
   Genes: HPRT1

49. AMP:diphosphate phospho-D-ribosyltransferase (MNXR54984_i), EC 2.4.2.7, 2.4.2.8
   adenine + 5-phosphoribosyl diphosphate ⇌ diphosphate(3-) + AMP  (intracellular)
   Genes: APRT

50. GMP:diphosphate 5-phospho-alpha-D-ribosyltransferase (MNXR55611_i), EC 2.4.2.22, 2.4.2.7, 2.4.2.8
   guanine + 5-phosphoribosyl diphosphate ⇌ diphosphate(3-) + GMP(3-)  (intracellular)
   Genes: HPRT1 or APRT

51. Guanosine 5'-monophosphate phosphohydrolase (MNXR3882_i), EC 3.1.3.1, 3.1.3.2, 3.1.3.25, 3.1.3.31, 3.1.3.5, 3.1.3.6, 3.6.1.11
   guanosine + phosphate ⇌ GMP(3-) + H2O  (intracellular)
   Genes: NT5C3A or NT5M or NT5C2 or NT5E or NT5C1A

52. ATP:GMP phosphotransferase (MNXR55568_i), EC 2.7.4.8
   H(+) + GMP(3-) + ATP ⇌ GDP(2-) + ADP  (intracellular)
   Genes: GUK1

53. GTP phosphohydrolase (MNXR55786_i), EC 3.6.1.15, 3.6.1.3, 3.6.1.5, 3.6.5.-, 3.6.5.1, 3.6.5.2, 3.6.5.3, 3.6.5.4, 3.6.5.5, 3.6.5.6, 3.6.5.n1
   H(+) + H2O + GTP ⇌ H(+) + GDP(2-) + phosphate  (intracellular)
   Genes: ENTPD3

54. ATP:GDP phosphotransferase (MNXR55757_i), EC 2.7.4.6, 2.7.4.8
   H(+) + GTP + ADP ⇌ ATP + GDP(2-)  (intracellular)
   Genes: NME7 or NME5 or NME1 or NME2 or PKM or PKM

55. Guanosine 3',5'-cyclic phosphate 5'-nucleotidohydrolase (MNXR4130_i), EC 3.1.4.17, 3.1.4.35
   H2O + 3',5'-cyclic GMP(1-) ⇌ H(+) + GMP(3-)  (intracellular)
   Genes: PDE10A or PDE6A or PDE7A or PDE7B or PDE9A or PDE5A or PDE8B or PDE6B or PDE6D or PDE11A or PDE1A or PDE1C or PDE4D or PDE6C or PDE3B or PDE4A or PDE6G

56. GTP diphosphohydrolase (diphosphate-forming) (MNXR3897_i), EC 3.5.4.25, 3.6.1.19, 3.6.1.55, 3.6.1.8, 3.6.1.9
   H2O + GTP ⇌ H(+) + diphosphate(3-) + GMP(3-)  (intracellular)
   Genes: ITPA

57. P1,P4-bis(5'-guanosyl)-tetraphosphate guanylylhydrolase (MNXR6659_i), EC 3.6.1.17
   2 H(+) + GMP(3-) + GTP ⇌ P(1),P(4)-bis(5'-guanosyl) tetraphosphate(4-) + H2O  (intracellular)
   Genes: NUDT2

58. GTP diphosphate-lyase (cyclizing; 3',5'-cyclic-GMP-forming) (MNXR2843_i), EC 4.6.1.1, 4.6.1.2
   diphosphate(3-) + 3',5'-cyclic GMP(1-) ⇌ GTP  (intracellular)
   Genes: LOC100074490 or GUCY1A1 or GUCY1A2 or GUCY1B1 or LOC100082922 or NPR2 or GUCY2C or ADCY7 or ADCY8 or ADCY9 or ADCY6 or ADCY10 or ADCY3 or ADCY2

59. Deoxyguanosine 5'-triphosphate:DNA deoxynucleotidyltransferase (DNA-directed) (MNXR14583_i), EC 2.7.7.7
   diphosphate(3-) + DNA ⇌ dGTP(3-) + DNA  (intracellular)
   Genes: LOC100084266 or POLE2 or POLD3 or POLA2 or POLD2 or POLD1 or PRIM2 or PRIM1 or POLG2 or POLG or REV3L or POLG

60. ATP:dGDP phosphotransferase (MNXR55762_i), EC 2.7.4.6
   H(+) + ATP + dGDP ⇌ dGTP(3-) + ADP  (intracellular)
   Genes: NME7 or NME5 or NME1 or NME2 or PKM or PKM

61. dGTP:pyruvate 2-O-phosphotransferase (MNXR59293_i), EC 2.7.1.40
   pyruvate + dGTP(3-) ⇌ H(+) + dGDP + phosphoenolpyruvate  (intracellular)
   Genes: PKM or PKM or NME7 or NME5 or NME1 or NME2

62. ATP:sulfate adenylyltransferase (MNXR4764_i), EC 2.7.7.4
   H(+) + ATP + sulfate ⇌ diphosphate(3-) + adenosine 5'-phosphosulfate  (intracellular)
   Genes: PAPSS1

63. ATP:adenylylsulfate 3'-phosphotransferase (MNXR513_i), EC 2.7.1.25
   H(+) + 3'-phosphoadenosine-5'-phosphosulfate + ADP ⇌ adenosine 5'-phosphosulfate + ATP  (intracellular)
   Genes: PAPSS1 or 100077248 or BPNT1

64. XTP pyrophosphohydrolase (MNXR3896_i), EC 3.6.1.-, 3.6.1.19
   H(+) + diphosphate(3-) + 5'-xanthylate(2-) ⇌ XTP(3-) + H2O  (intracellular)
   Genes: ITPA

65. P1,P4-Bis(5'-nucleosyl)-tetraphosphate nucleotidohydrolase (MNXR59404_i), EC 3.6.1.17
   H2O + XppppX ⇌ H(+) + XTP(3-) + 5'-xanthylate(2-)  (intracellular)
   Genes: NUDT2

66. 2'-Deoxyinosine-5'-triphosphate pyrophosphohydrolase (MNXR55792_i), EC 3.6.1.-, 3.6.1.19
   dITP + H2O ⇌ H(+) + diphosphate(3-) + dIMP  (intracellular)
   Genes: ITPA

67. 1-(5'-Phosphoribosyl)-5-amino-4-imidazolecarboxamide:pyrophosphate phosphoribosyltransferase (MNXR54985_i), EC 2.4.2.7
   5-phosphoribosyl diphosphate + 5-amino-4-imidazolecarboxyamide ⇌ diphosphate(3-) + 5-amino-1-(5-phospho-D-ribosyl)imidazole-4-carboxamide(2-)  (intracellular)
   Genes: APRT

68. hypoxanthine:NAD+ oxidoreductase (MNXR3054_i), EC 1.1.1.204, 1.17.1.4
   H2O + hypoxanthine + NAD(+) ⇌ H(+) + NADH(2-) + 9H-xanthine  (intracellular)
   Genes: LOC100078370

69. xanthine:NAD+ oxidoreductase (MNXR5348_i), EC 1.1.1.204, 1.17.1.4
   H(+) + NADH(2-) + 7,9-dihydro-1H-purine-2,6,8(3H)-trione ⇌ 9H-xanthine + H2O + NAD(+)  (intracellular)
   Genes: LOC100078370

70. urate,NADH:oxygen oxidoreductase (5-hydroxyisourate forming) (MNXR8992_i), EC 1.14.13.113
   H(+) + NADH(2-) + dioxygen + 7,9-dihydro-1H-purine-2,6,8(3H)-trione ⇌ 5-hydroxyisouric acid + H2O + NAD(+)  (intracellular)
   Genes: LOC100078972

71. Urate:oxygen oxidoreductase (MNXR7357_i), EC 1.7.3.3
   H2O + dioxygen + 7,9-dihydro-1H-purine-2,6,8(3H)-trione ⇌ 5-hydroxyisouric acid + hydrogen peroxide  (intracellular)
   Genes: LOC100078972

72. 5-hydroxyisourate amidohydrolase (MNXR8375_i), EC 3.5.2.17
   H(+) + 5-hydroxy-2-oxo-4-ureido-2,5-dihydro-1H-imidazole-5-carboxylate ⇌ 5-hydroxyisouric acid + H2O  (intracellular)
   Genes: 100680977

73. Deoxyadenosine:orthophosphate ribosyltransferase (MNXR4523_i), EC 2.4.2.1, 2.4.2.4
   adenine + 2-deoxy-alpha-D-ribose 1-phosphate(2-) ⇌ 2'-deoxyadenosine + phosphate  (intracellular)
   Genes: PNP

74. ATP:deoxyadenosine 5'-phosphotransferase (MNXR1405_i), EC 2.7.1.74, 2.7.1.76
   H(+) + dAMP + ADP ⇌ ATP + 2'-deoxyadenosine  (intracellular)
   Genes: NT5C3A or NT5M or NT5C2 or NT5E or NT5C1A

75. ATP:D-ribose-5-phosphate diphosphotransferase (MNXR55861_i), EC 2.7.6.1
   H(+) + AMP + 5-phosphoribosyl diphosphate ⇌ ATP + D-ribose 5-phosphate  (intracellular)
   Genes: PRPS1 or 100084761

76. D-Ribose 1,5-phosphomutase (MNXR55844_i), EC 5.4.2.2, 5.4.2.7
   alpha-D-ribose 1-phosphate(2-) ⇌ D-ribose 5-phosphate  (intracellular)
   Genes: PGM2

77. ADP-ribose ribophosphohydrolase (MNXR54983_i), EC 3.6.1.-, 3.6.1.13, 3.6.1.21, 3.6.1.53
   H2O + ADP-D-ribose ⇌ 2 H(+) + AMP + D-ribose 5-phosphate  (intracellular)
   Genes: NUDT5 or NUDT9 or ADPRM

78. 2-(Formamido)-N1-(5-phosphoribosyl)acetamidine cyclo-ligase (ADP-forming) (MNXR55853_i), EC 6.3.3.1
   H(+) + ATP + 2-(Formamido)-N1-(5-prime-phosphoribosyl)acetamidine ⇌ H(+) + 5-amino-1-(5-phosphonato-D-ribosyl)imidazol-3-ium + ADP + phosphate  (intracellular)
   Genes: GART

79. 1-(5-phospho-D-ribosyl)-5-amino-4-imidazolecarboxylate carboxy-lyase (MNXR592_i), EC 4.1.1.21
   2 H(+) + 5-amino-1-(5-phosphonato-D-ribosyl)imidazole-4-carboxylate ⇌ CO(2) + 5-amino-1-(5-phosphonato-D-ribosyl)imidazol-3-ium  (intracellular)
   Genes: LOC100086365

80. 2-oxo-4-hydroxy-4-carboxy-5-ureidoimidazoline decarboxylase (MNXR60197_i), EC 4.1.1.-, 4.1.1.n1
   H(+) + 5-hydroxy-2-oxo-4-ureido-2,5-dihydro-1H-imidazole-5-carboxylate ⇌ CO(2) + Allantoin  (intracellular)
   Genes: URAD

81. 1-(5-Phosphoribosyl)-5-amino-4-carboxyimidazole:L-aspartate ligase (ADP-forming) (MNXR4425_i), EC 6.3.2.6
   H(+) + (2S)-2-[5-amino-1-(5-O-phosphonato-beta-D-ribosyl)imidazole-4-carboxamido]succinate + ADP + phosphate ⇌ ATP + L-aspartate(1-) + 5-amino-1-(5-phosphonato-D-ribosyl)imidazole-4-carboxylate  (intracellular)
   Genes: LOC100086365

82. ATP phosphohydrolase (MNXR892_i), EC 3.6.3.6
   H2O + ATP ⇌ H(+) + ADP + phosphate  (intracellular)
   Genes: ENTPD3 or ENTPD2 or 100091740

83. ATP:ADP phosphatransferase (MNXR883_i), EC 2.4.2.12, 2.7.4.6, 3.6.4.10
   ATP + ADP ⇌ ATP + ADP  (intracellular)
   Genes: NME7 or NME5 or NME1 or NME2 or PKM or PKM

84. ADP phosphohydrolase (MNXR890_i), EC 3.1.3.1, 3.1.3.10, 3.1.3.2, 3.1.3.26, 3.1.3.31, 3.1.3.49, 3.1.3.8, 3.1.4.1, 3.1.4.16, 3.1.4.37, 3.6.1.1, 3.6.1.15, 3.6.1.18, 3.6.1.22, 3.6.1.42, 3.6.1.5, 3.6.1.53, 3.6.1.6, 3.6.1.9, 3.6.3.32, 3.6.4.2, 3.6.4.9
   H2O + ADP ⇌ H(+) + AMP + phosphate  (intracellular)
   Genes: ENTPD3

85. ATP:AMP phosphotransferase (MNXR479_i), EC 2.7.4.3
   AMP + ATP ⇌ 2 ADP  (intracellular)
   Genes: AK7 or AK2 or AK5 or 100080002 or AK1 or AK1 or LOC100092015 or AK4

86. ATP:adenosine 5'-phosphotransferase (MNXR486_i), EC 2.7.1.20, 2.7.1.74
   H(+) + AMP + ADP ⇌ adenosine + ATP  (intracellular)
   Genes: ADK or DCK or NT5C3A or NT5M or NT5C2 or NT5E or NT5C1A

87. Adenosine 5'-monophosphate phosphohydrolase (MNXR3880_i), EC 3.1.3.1, 3.1.3.2, 3.1.3.31, 3.1.3.5, 3.1.3.6, 3.6.1.11, 3.6.1.5, 3.6.1.9
   adenosine + phosphate ⇌ AMP + H2O  (intracellular)
   Genes: NT5C3A or NT5M or NT5C2 or NT5E or NT5C1A or DCK or ADK

88. Adenosine:phosphate alpha-D-ribosyltransferase (MNXR4522_i), EC 2.4.2.1, 2.4.2.28
   adenosine + phosphate ⇌ adenine + alpha-D-ribose 1-phosphate(2-)  (intracellular)
   Genes: PNP

89. Adenosine ribohydrolase (MNXR56080_i), EC 3.2.2.1, 3.2.2.7, 3.2.2.8
   H2O + adenosine ⇌ adenine + beta-D-ribose  (intracellular)
   Genes: PNP

90. guanosine:phosphate alpha-D-ribosyltransferase (MNXR4524_i), EC 2.4.2.1, 2.4.2.15
   guanine + alpha-D-ribose 1-phosphate(2-) ⇌ guanosine + phosphate  (intracellular)
   Genes: PNP

91. Allantoate amidinohydrolase (MNXR665_i), EC 3.5.3.4
   H2O + allantoate ⇌ urea + (-)-ureidoglycolate  (intracellular)
   Genes: ALLC

92. 3'-phosphoadenylyl-sulfate sulfohydrolase (MNXR5556_i), EC 2.8.2.-, 3.6.1.9, 3.6.2.2
   H2O + 3'-phosphoadenosine-5'-phosphosulfate ⇌ 2 H(+) + adenosine 3',5'-bisphosphate + sulfate  (intracellular)
   Genes: ENPP3 or ENPP1

93. P1,P4-bis(5'-adenosyl)-tetraphosphate adenylohydrolase (MNXR735_i), EC 3.6.1.17, 3.6.1.61
   2 H(+) + AMP + ATP ⇌ P(1),P(4)-bis(5'-adenosyl) tetraphosphate(4-) + H2O  (intracellular)
   Genes: NUDT2

94. ATP:dIDP phosphotransferase (MNXR55758_i), EC 2.7.4.6
   dIDP + ATP ⇌ dITP + ADP  (intracellular)
   Genes: NME7 or NME5 or NME1 or NME2

95. P1,P3-bis(5'-adenosyl)-triphosphate adenylohydrolase (MNXR7026_i), EC 3.6.1.29
   H2O + P(1),P(3)-bis(5'-adenosyl) triphosphate(4-) ⇌ 2 H(+) + AMP + ADP  (intracellular)
   Genes: FHIT

96. ATP:IDP phosphotransferase (MNXR55766_i), EC 2.7.4.6
   H(+) + ATP + IDP ⇌ ITP(3-) + ADP  (intracellular)
   Genes: NME7 or NME5 or NME1 or NME2

97. ITP phosphohydrolase (MNXR55782_i), EC 3.1.3.2, 3.6.1.15, 3.6.1.28, 3.6.1.3, 3.6.1.5, 3.6.1.6, 3.6.1.9, 3.6.4.1, 3.6.4.13, 3.6.4.2, 3.6.4.8, 3.6.4.9, 3.6.5.3, 3.6.5.6
   H2O + ITP(3-) ⇌ H(+) + phosphate + IDP  (intracellular)
   Genes: ENTPD3